Ether lipid metabolism - Formosa sediminum
KEGG pathway fop00565
Organism: Formosa sediminum (Prokaryotes > Bacteria > Bacteroidota > Formosa)
Genes are placed on KEGG's reference pathway by orthology. The organism may not use every step.
Class: Metabolism > Lipid metabolism

Genes:
FNB79_13445: phospholipase
